Organism: Pradoshia D12, genome GCF_008935075.1 (Bacilli); 8 of 27 orthologous groups of one pathway present.

- FimT, Type IV pilus assembly protein FimT or FimU (COG4970): F7984_RS13495 (WP_066105059.1, 147 aa)
- GspE, Type II secretion system/type IV pilus assembly ATPase GspE/PulE/PilB (COG2804): F7984_RS13510 (WP_140462021.1, 353 aa)
- GspF, Type II secretion system/type IV pilus membrane platform protein GspF/PulF/PilC (COG1459): F7984_RS13505 (WP_180350004.1, 346 aa)
- GspL, Type II secretion system/type IV pilus alignment protein GspL/PulL/PilM (COG4972): F7984_RS14420 (WP_077248078.1, 168 aa), F7984_RS14425 (WP_140461963.1, 161 aa)
- GspM, Type II secretion system/type IV pilus alignment protein GspM/PulM/PilN (COG3166): F7984_RS14415 (WP_140461964.1, 166 aa)
- GspO, Type II secretion system/type IV prepilin peptidase GspO/PulO/PilD (COG1989): F7984_RS14430 (WP_066105695.1, 249 aa)
- GspO, Type II secretion system/type IV prepilin peptidase GspO/PulO/PilD (COG2165): F7984_RS14410 (WP_140461965.1, 156 aa)
- PilF, Type IV pilus assembly pilotin PilF, contains TPR repeats (COG3063): F7984_RS17080 (WP_066106184.1, 496 aa)
Not found in this genome: EpsS (COG6003), GspC (COG3031), GspD (COG1450), GspN (COG6001), GspS (COG6002), ComE (COG4796), PulJ (COG4795), PilO (COG3167), FimV (COG3170), PilA (COG4969), PilE (COG4968), PilJ (COG6004), PilT (COG2805), PilV (COG4967), PilW (COG4966), PilX (COG4726), PilY1 (COG3419), PilX2 (COG6006), PilY2 (COG6005)

Pathway or system: Type II secretion/Type IV pili.
